1891644.4 (emmamglass/ProbioticsAndWomensHealth): Lysine biosynthesis
Organism: Epidermidibacterium keratini
13 reactions and 28 genes.
The model file names no subsystems; reactions are grouped by the subsystem or pathway that their identifiers have in BiGG, VMH, KEGG or MetaCyc, so a group may be only a fragment of its pathway.
The model names genes by KEGG entries, such as eke:EK0264_09745. These are probably homologs, not this organism's own genes.

- N-Succinyl-L-2,6-diaminopimelate + H2O ⇌ LL-2,6-Diaminopimelate + Succinate in the cytosol. N-Succinyl-LL-2,6-diaminoheptanedioate amidohydrolase (EC 3.5.1.18), encoded by eke:EK0264_09745 or smn:SMA_1759 or hali:BV210_17055 or eke:EK0264_04665 or eke:EK0264_18595.
- LL-2,6-Diaminopimelate ⇌ meso-2,6-Diaminopimelate in the cytosol. DAPE (EC 5.1.1.7), encoded by eke:EK0264_17725.
- meso-2,6-Diaminopimelate + H+ → L-Lysine + CO2 in the cytosol. DAP-decarboxylase (EC 4.1.1.20), encoded by eke:EK0264_16275 or caer:CSV91_01285 or alo:CRK58265.
- Saccharopine + H2O + NAD ⇌ NADH + 2-Oxoglutarate + L-Lysine + H+ in the cytosol. N6-(L-1,3-Dicarboxypropyl)-L-Lysine:Nad+ Oxidoreductase (L-Lysine-Forming) (EC 1.5.1.7), encoded by msm:MSMEG_4632 or rle:RL0376 or eke:EK0264_08680.
- L-2-Aminoadipate + 2-Oxoglutarate ⇌ 2-Oxoadipate + L-Glutamate in the cytosol. 2-Aminoadipic Aminotransferase (EC 2.6.1.39), encoded by kbs:EPA93_25850 or dgi:Desgi_0526.
- 2-Oxoglutarate + N-Succinyl-L-2,6-diaminopimelate ⇌ N-Succinyl-L-2-amino-6-oxopimelate + L-Glutamate in the cytosol. N-Succinyl-L-2,6-Diaminoheptanedioate:2-Oxoglutarate Amino-Transferase (EC 2.6.1.17), encoded by eke:EK0264_00670 or eke:EK0264_15675.
- H2O + Succinyl-CoA + tetrahydrodipicolinate ⇌ N-Succinyl-L-2-amino-6-oxopimelate + CoA in the cytosol. Succinyl-Coa:2,3,4,5-Tetrahydropyridine-2,6-Dicarboxylate N-Succinyltransferase (EC 2.3.1.117), encoded by eke:EK0264_04670 or slau:SLA_1436.
- 2-Oxoglutarate + LL-2,6-Diaminopimelate → H2O + L-Glutamate + H+ + tetrahydrodipicolinate in the cytosol. Ll-Dap Aminotransferase (EC 2.6.1.83), encoded by chon:NIES4102_11210.
- tetrahydrodipicolinate + H2O + Acetyl-CoA ⇌ L-2-Acetamido-6-oxopimelate + CoA in the cytosol. Acetyl-CoA:L-2,3,4,5-tetrahydrodipicolinate N2-acetyltransferase (EC 2.3.1.89), encoded by pta:HPL003_26085 or fri:FraEuI1c_6084 or seqo:SE1039_12370.
- NAD + tetrahydrodipicolinate ⇌ Dihydrodipicolinate + NADH + H+ in the cytosol. (S)-2,3,4,5-tetrahydropyridine-2,6-dicarboxylate:NAD(P)+ oxidoreductase (EC 1.3.1.26), encoded by eke:EK0264_17510.
- NADP + tetrahydrodipicolinate ⇌ NADPH + H+ + Dihydrodipicolinate in the cytosol. (S)-2,3,4,5-tetrahydropyridine-2,6-dicarboxylate:NAD(P)+ oxidoreductase (EC 1.3.1.26), encoded by eke:EK0264_17510.
- UDP-N-acetylmuramoyl-L-alanyl-D-glutamate + ATP + meso-2,6-Diaminopimelate → UDP-N-acetylmuramoyl-L-alanyl-D-gamma-glutamyl-meso-2-6-diaminopimelate + ADP + Phosphate + H+ in the cytosol. Udp-N-Acetylmuramoyl-L-Alanyl-D-Glutamate:(L)-Meso-2,6-Diaminoheptanedioate Gamma-Ligase (Adp-Forming) (EC 6.3.2.13), encoded by smur:BWP33_05770 or eke:EK0264_01795.
- Ala-Ala + ATP + UDP-N-acetylmuramoyl-L-alanyl-D-gamma-glutamyl-meso-2-6-diaminopimelate ⇌ UDP-N-acetylmuramoyl-L-alanyl-D-glutamyl-6-carboxy-L-lysyl-D-alanyl- D-alanine + ADP + Phosphate + H+ in the cytosol. UDP-N-acetylmuramoyl-L-alanyl-D-glutamyl-meso-2,6-diaminopimeloyl-D-alanyl-D-alanine synthetase (EC 6.3.2.10, 6.3.2.15), encoded by eke:EK0264_05955 or hmo:HM1_1592 or slac:SKTS_14590.